L-methionine biosynthesis via de novo pathway in Epilithonimonas hispanica

Class: Amino-acid biosynthesis. Proteins placed by automatic annotation (unreviewed entries).

Sub-pathway: L-homocysteine from O-succinyl-L-homoserine
Step 1 of 1. Genes: metZ (DRF58_04230, A0A3D9D1Q0)
  O-succinyl-L-homoserine + hydrogen sulfide = L-homocysteine + succinate [RHEA:27826]

Sub-pathway: L-homoserine from L-aspartate
Step 1 of 3: aspartate kinase (EC 2.7.2.4). Genes: DRF58_00500 (A0A3D9D5P6)
  L-aspartate + ATP = 4-phospho-L-aspartate + ADP [RHEA:23776]
Step 1 of 3: aspartate kinase (EC 2.7.2.4); homoserine dehydrogenase (EC 1.1.1.3). Genes: DRF58_07750 (A0A3D9CYL8)
  L-aspartate + ATP = 4-phospho-L-aspartate + ADP [RHEA:23776]
  L-homoserine + NAD(+) = L-aspartate 4-semialdehyde + NADH + H(+) [RHEA:15757]
  L-homoserine + NADP(+) = L-aspartate 4-semialdehyde + NADPH + H(+) [RHEA:15761]
Step 2 of 3: aspartate-semialdehyde dehydrogenase (EC 1.2.1.11). Genes: asd (DRF58_08465, A0A3D9CYC7)
  L-aspartate 4-semialdehyde + phosphate + NADP(+) = 4-phospho-L-aspartate + NADPH + H(+) [RHEA:24284]
Step 3 of 3: homoserine dehydrogenase (EC 1.1.1.3). Genes: DRF58_04235 (A0A3D9D1G3)
  L-homoserine + NAD(+) = L-aspartate 4-semialdehyde + NADH + H(+) [RHEA:15757]
  L-homoserine + NADP(+) = L-aspartate 4-semialdehyde + NADPH + H(+) [RHEA:15761]

Sub-pathway: L-methionine from L-homocysteine (MetH route)
Step 1 of 1: methionine synthase (EC 2.1.1.13). Genes: metH (DRF58_04215, A0A3D9D1G6)
  (6S)-5-methyl-5,6,7,8-tetrahydrofolate + L-homocysteine = (6S)-5,6,7,8-tetrahydrofolate + L-methionine [RHEA:11172]
